Pathway: Arginine biosynthesis - Geotalea uraniireducens
KEGG pathway gur00220
Organism: Geotalea uraniireducens (Prokaryotes > Bacteria > Thermodesulfobacteriota > Geotalea)
Derived from the reference map by orthology, which does not show that the pathway is active here.
Class: Metabolism > Amino acid metabolism

[Ornithine biosynthesis, glutamate => ornithine (module M00028, complete in this genome)]
1. L-Glutamate => N-Acetyl-L-glutamate. Acetyl-CoA + L-Glutamate <=> CoA + N-Acetyl-L-glutamate (R00259, EC 2.3.1.1). Catalysed by amino-acid N-acetyltransferase: Gura_1708; glutamate N-acetyltransferase / amino-acid N-acetyltransferase: Gura_1795.
2. N-Acetyl-L-glutamate => N-Acetyl-L-glutamate 5-phosphate. ATP + N-Acetyl-L-glutamate <=> ADP + N-Acetyl-L-glutamate 5-phosphate (R02649, EC 2.7.2.8). Catalysed by acetylglutamate kinase: Gura_0225.
3. N-Acetyl-L-glutamate 5-phosphate => N-Acetyl-L-glutamate 5-semialdehyde. N-Acetyl-L-glutamate 5-semialdehyde + Orthophosphate + NADP+ <=> N-Acetyl-L-glutamate 5-phosphate + NADPH + H+ (R03443, EC 1.2.1.38). Catalysed by N-acetyl-gamma-glutamyl-phosphate reductase: Gura_1051.
4. N-Acetyl-L-glutamate 5-semialdehyde => N-Acetylornithine. N-Acetylornithine + 2-Oxoglutarate <=> N-Acetyl-L-glutamate 5-semialdehyde + L-Glutamate (R02283, EC 2.6.1.11). Catalysed by acetylornithine/N-succinyldiaminopimelate aminotransferase: Gura_0226.
5. N-Acetylornithine => L-Ornithine. N-Acetylornithine + H2O <=> Acetate + L-Ornithine (R00669, EC 3.5.1.16). Catalysed by acetylornithine deacetylase: Gura_4337. Alternatively: N-Acetylornithine + L-Glutamate <=> L-Ornithine + N-Acetyl-L-glutamate (R02282, EC 2.3.1.35). Catalysed by glutamate N-acetyltransferase / amino-acid N-acetyltransferase: Gura_1795.

[Arginine biosynthesis, ornithine => arginine (module M00844, complete in this genome)]
1. Carbamoyl phosphate + L-Ornithine => L-Citrulline. Carbamoyl phosphate + L-Ornithine <=> Orthophosphate + L-Citrulline (R01398, EC 2.1.3.3). Catalysed by ornithine carbamoyltransferase: Gura_0227.
2. L-Citrulline + L-Aspartate => N-(L-Arginino)succinate. ATP + L-Citrulline + L-Aspartate <=> AMP + Diphosphate + N-(L-Arginino)succinate (R01954, EC 6.3.4.5). Catalysed by argininosuccinate synthase: Gura_0228.
3. N-(L-Arginino)succinate => L-Arginine + Fumarate. N-(L-Arginino)succinate <=> Fumarate + L-Arginine (R01086, EC 4.3.2.1). Catalysed by argininosuccinate lyase: Gura_0231.

[Ornithine-ammonia cycle (module M00978, partly present)]
1. Ammonia => L-Glutamine. ATP + L-Glutamate + Ammonia <=> ADP + Orthophosphate + L-Glutamine (R00253, EC 6.3.1.2). Catalysed by glutamine synthetase: Gura_2228.
2. L-Glutamine => Carbamoyl phosphate. 2 ATP + L-Glutamine + HCO3- + H2O <=> 2 ADP + Orthophosphate + L-Glutamate + Carbamoyl phosphate (R00575, EC 6.3.5.5). Catalysed by carbamoyl-phosphate synthase large subunit: Gura_1864; carbamoyl-phosphate synthase small subunit: Gura_1858.
3. Carbamoyl phosphate => L-Citrulline. Reaction R01398 (Gura_0227), as in step 1 of module M00844.
4. L-Citrulline => N-(L-Arginino)succinate. Reaction R01954 (Gura_0228), as in step 2 of module M00844.
5. N-(L-Arginino)succinate => L-Arginine. Reaction R01086 (Gura_0231), as in step 3 of module M00844.
6. L-Arginine => CO2 + Ammonia. Reaction R13308. No gene is listed for this step.

[Further reactions]
- N-Acetyl-L-citrulline => L-Citrulline. N-Acetyl-L-citrulline + H2O <=> Acetate + L-Citrulline (R09107, EC 3.5.1.16). Catalysed by acetylornithine deacetylase: Gura_4337.
- L-Glutamate <=> Ammonia. L-Glutamate + NAD+ + H2O <=> 2-Oxoglutarate + Ammonia + NADH + H+ (R00243, EC 1.4.1.2, 1.4.1.3). Catalysed by glutamate dehydrogenase (NAD(P)+): Gura_2895; glutamate dehydrogenase: Gura_0111, Gura_0956.
- L-Glutamate <=> Ammonia. L-Glutamate + NADP+ + H2O <=> 2-Oxoglutarate + Ammonia + NADPH + H+ (R00248, EC 1.4.1.3, 1.4.1.4). Catalysed by glutamate dehydrogenase (NAD(P)+): Gura_2895; glutamate dehydrogenase (NADP+): Gura_2800.
- L-Glutamine => Ammonia. L-Glutamine + H2O <=> L-Glutamate + Ammonia (R00256, EC 3.5.1.2, 6.3.5.5). Catalysed by carbamoyl-phosphate synthase large subunit: Gura_1864; carbamoyl-phosphate synthase small subunit: Gura_1858; phosphoribosylformylglycinamidine synthase subunit PurQ / glutaminase: Gura_2067.
- 2-Oxoglutarate => L-Glutamate. L-Aspartate + 2-Oxoglutarate <=> Oxaloacetate + L-Glutamate (R00355, EC 2.6.1.1). Catalysed by aspartate aminotransferase: Gura_2501; aspartate aminotransferase: Gura_3354.

[Modules complete in this genome]
- Ornithine biosynthesis, glutamate => ornithine (M00028)
- Arginine biosynthesis, ornithine => arginine (M00844)
